Organism: Chryseobacterium lacus. Proteins placed by automatic annotation (unreviewed entries).

Sub-pathway: L-homoserine from L-aspartate
Step 1 of 3: aspartate kinase (EC 2.7.2.4). Genes: DQ356_08425 (A0A368MY16)
  L-aspartate + ATP = 4-phospho-L-aspartate + ADP [RHEA:23776]
Step 2 of 3: aspartate-semialdehyde dehydrogenase (EC 1.2.1.11). Genes: asd (DQ356_03430, A0A368N481)
  L-aspartate 4-semialdehyde + phosphate + NADP(+) = 4-phospho-L-aspartate + NADPH + H(+) [RHEA:24284]

Pathway: L-methionine biosynthesis via de novo pathway (amino-acid biosynthesis) in Chryseobacterium lacus.
